MapMan bin: stress > biotic
Species: Eucalyptus grandis
Database: MapMan bin assignment (MapMan 3, Phytozome 201)
Identifier: 20.1.1001
Parent bin: stress > biotic

Genes assigned to this bin (1):
- melezitose
